NAD(+) biosynthesis in Lysinibacillus macroides

Class: Cofactor biosynthesis. Proteins placed by automatic annotation (unreviewed entries).

Sub-pathway: iminoaspartate from L-aspartate (oxidase route)
Step 1 of 1: L-aspartate oxidase (EC 1.4.3.16). Genes: ADM90_20300 (A0A0M9DJG8)
  L-aspartate + O2 = iminosuccinate + H2O2 [RHEA:25876]

Sub-pathway: nicotinate D-ribonucleotide from nicotinate
Step 1 of 1: nicotinate phosphoribosyltransferase (EC 6.3.4.21). Genes: ADM90_12575 (A0A0M9DK02), ADM90_02225 (A0A0M9DM61)
  5-phospho-alpha-D-ribose 1-diphosphate + nicotinate + ATP + H2O = nicotinate beta-D-ribonucleotide + ADP + phosphate + diphosphate [RHEA:36163]

Sub-pathway: quinolinate from iminoaspartate
Step 1 of 1: quinolinate synthase (EC 2.5.1.72). Genes: nadA (ADM90_20310, A0A0N0CVG5)
  iminosuccinate + dihydroxyacetone phosphate = quinolinate + phosphate + 2 H2O + H(+) [RHEA:25888]

Sub-pathway: nicotinate D-ribonucleotide from quinolinate
Step 1 of 1: nicotinate-nucleotide diphosphorylase (carboxylating) (EC 2.4.2.19). Genes: ADM90_20305 (A0A0M9DIR2)
  nicotinate beta-D-ribonucleotide + CO2 + diphosphate = quinolinate + 5-phospho-alpha-D-ribose 1-diphosphate + 2 H(+) [RHEA:12733]

Sub-pathway: deamido-NAD(+) from nicotinate D-ribonucleotide
Step 1 of 1: nicotinate-nucleotide adenylyltransferase (EC 2.7.7.18). Genes: nadD (ADM90_17665, A0A0M9DIE0), nadD (ADM90_02215, A0A0N0CX28)
  nicotinate beta-D-ribonucleotide + ATP + H(+) = deamido-NAD(+) + diphosphate [RHEA:22860]

Sub-pathway: NAD(+) from deamido-NAD(+) (ammonia route)
Step 1 of 1: NAD(+) synthase (EC 6.3.1.5). Genes: nadE (ADM90_12580, A0A0M9DJ95)
  deamido-NAD(+) + NH4(+) + ATP = AMP + diphosphate + NAD(+) + H(+) [RHEA:21188]
